FMN biosynthesis in Planktothrix paucivesiculata PCC 9631

Class: Cofactor biosynthesis. Proteins placed by automatic annotation (unreviewed entries).

Sub-pathway: FMN from riboflavin (ATP route)
Step 1 of 1: riboflavin kinase (EC 2.7.1.26); FAD synthase (EC 2.7.7.2). Genes: ribF (PL9631_1060267, A0A7Z9BN69)
  riboflavin + ATP = FMN + ADP + H(+) [RHEA:14357]
  FMN + ATP + H(+) = FAD + diphosphate [RHEA:17237]
